MapMan bin: Redox homeostasis > glutathione-based redox regulation > glutathione degradation
Species: Eragrostis curvula
Database: MapMan bin assignment (PLAZA 5.0)
Identifier: 10.3.2
Parent bin: Redox homeostasis > glutathione-based redox regulation
Child terms with annotated genes: Redox homeostasis > glutathione-based redox regulation > glutathione degradation > gamma-glutamyl cyclotransferase (2); Redox homeostasis > glutathione-based redox regulation > glutathione degradation > oxoprolinase (1); Redox homeostasis > glutathione-based redox regulation > glutathione degradation > deaminated-glutathione amidase (1)

Redox homeostasis > glutathione-based redox regulation > glutathione degradation > gamma-glutamyl cyclotransferase (2):
EJB05_37788, EJB05_21726

Redox homeostasis > glutathione-based redox regulation > glutathione degradation > oxoprolinase (1):
EJB05_23683

Redox homeostasis > glutathione-based redox regulation > glutathione degradation > deaminated-glutathione amidase (1):
EJB05_01501
